Pathway: Monobactam biosynthesis - Roseovarius indicus
KEGG pathway rid00261
Organism: Roseovarius indicus (Prokaryotes > Bacteria > Alphaproteobacteria > Roseovarius)
The steps and any description are KEGG's general ones. This genome's genes are matched to them by orthology.
Class: Metabolism > Biosynthesis of other secondary metabolites

Reactions:
L-Aspartate => 4-Phospho-L-aspartate. ATP + L-Aspartate <=> ADP + 4-Phospho-L-aspartate (R00480, EC 2.7.2.4). Catalysed by aspartate kinase: ask_2 (RIdsm_03514), ask_1 (RIdsm_02172).
Sulfate => Adenylyl sulfate. ATP + Sulfate <=> Diphosphate + Adenylyl sulfate (R00529, EC 2.7.7.4). Catalysed by sulfate adenylyltransferase: sat_cysC (RIdsm_04149).
Pyruvate + L-Aspartate 4-semialdehyde => (2S,4S)-4-Hydroxy-2,3,4,5-tetrahydrodipicolinate. L-Aspartate 4-semialdehyde + Pyruvate <=> (2S,4S)-4-Hydroxy-2,3,4,5-tetrahydrodipicolinate + H2O (R10147, EC 4.3.3.7). Catalysed by 4-hydroxy-tetrahydrodipicolinate synthase: dapA_4 (RIdsm_01815), dapA_5 (RIdsm_04638), dapA_1 (RIdsm_00021), dapA_3 (RIdsm_01451), nanA (RIdsm_01036), dapA_2 (RIdsm_00417).
(2S,4S)-4-Hydroxy-2,3,4,5-tetrahydrodipicolinate => 2,3,4,5-Tetrahydrodipicolinate. 2,3,4,5-Tetrahydrodipicolinate + NAD+ + H2O <=> (2S,4S)-4-Hydroxy-2,3,4,5-tetrahydrodipicolinate + NADH + H+ (R04198, EC 1.17.1.8). Catalysed by 4-hydroxy-tetrahydrodipicolinate reductase: dapB (RIdsm_04989).
(2S,4S)-4-Hydroxy-2,3,4,5-tetrahydrodipicolinate => 2,3,4,5-Tetrahydrodipicolinate. 2,3,4,5-Tetrahydrodipicolinate + NADP+ + H2O <=> (2S,4S)-4-Hydroxy-2,3,4,5-tetrahydrodipicolinate + NADPH + H+ (R04199, EC 1.17.1.8). Catalysed by 4-hydroxy-tetrahydrodipicolinate reductase: dapB.

Other genes on the map:
asd2 (RIdsm_04649): Aspartate-semialdehyde dehydrogenase 2 [K00133; EC 1.2.1.11]
